Pathway: Fatty acid biosynthesis - Corynebacterium mustelae
KEGG pathway cmv00061
Organism: Corynebacterium mustelae (Prokaryotes > Bacteria > Actinomycetota > Corynebacterium)
The steps and any description are KEGG's general ones. This genome's genes are matched to them by orthology.
Class: Metabolism > Lipid metabolism

## Fatty acid biosynthesis, elongation (module M00083, complete in this genome)
(1) Acetyl-[acyl-carrier protein] + Malonyl-[acyl-carrier protein] => Acetoacetyl-[acp]. Acetyl-[acyl-carrier protein] + Malonyl-[acyl-carrier protein] <=> Acetoacetyl-[acp] + CO2 + Acyl-carrier protein (R04355, EC 2.3.1.-). Catalysed by fatty acid synthase, bacteria type: CMUST_12370.
(2) Acetoacetyl-[acp] <=> (3R)-3-Hydroxybutanoyl-[acyl-carrier protein]. (3R)-3-Hydroxybutanoyl-[acyl-carrier protein] + NADP+ <=> Acetoacetyl-[acp] + NADPH + H+ (R04533, EC 2.3.1.-). Catalysed by fatty acid synthase, bacteria type: CMUST_12370.
(3) (3R)-3-Hydroxybutanoyl-[acyl-carrier protein] <=> But-2-enoyl-[acyl-carrier protein]. (3R)-3-Hydroxybutanoyl-[acyl-carrier protein] <=> But-2-enoyl-[acyl-carrier protein] + H2O (R04428, EC 2.3.1.-). Catalysed by fatty acid synthase, bacteria type: CMUST_12370.
(4) But-2-enoyl-[acyl-carrier protein] <=> Butyryl-[acp]. Butyryl-[acp] + NAD+ <=> But-2-enoyl-[acyl-carrier protein] + NADH + H+ (R04429, EC 2.3.1.-). Catalysed by fatty acid synthase, bacteria type: CMUST_12370.
(5) Butyryl-[acp] + Malonyl-[acyl-carrier protein] => 3-Oxohexanoyl-[acp]. Butyryl-[acp] + Malonyl-[acyl-carrier protein] <=> 3-Oxohexanoyl-[acp] + CO2 + Acyl-carrier protein (R04952, EC 2.3.1.-). Catalysed by fatty acid synthase, bacteria type: CMUST_12370.
(6) 3-Oxohexanoyl-[acp] <=> (3R)-3-Hydroxyhexanoyl-[acyl-carrier protein]. (3R)-3-Hydroxyhexanoyl-[acyl-carrier protein] + NADP+ <=> 3-Oxohexanoyl-[acp] + NADPH + H+ (R04953, EC 2.3.1.-). Catalysed by fatty acid synthase, bacteria type: CMUST_12370.
(7) (3R)-3-Hydroxyhexanoyl-[acyl-carrier protein] <=> trans-Hex-2-enoyl-[acp]. (3R)-3-Hydroxyhexanoyl-[acyl-carrier protein] <=> trans-Hex-2-enoyl-[acp] + H2O (R04954, EC 2.3.1.-). Catalysed by fatty acid synthase, bacteria type: CMUST_12370.
(8) trans-Hex-2-enoyl-[acp] <=> Hexanoyl-[acp]. Hexanoyl-[acp] + NAD+ <=> trans-Hex-2-enoyl-[acp] + NADH + H+ (R04955, EC 2.3.1.-). Catalysed by fatty acid synthase, bacteria type: CMUST_12370.
(9) Hexanoyl-[acp] + Malonyl-[acyl-carrier protein] => 3-Oxooctanoyl-[acp]. Hexanoyl-[acp] + Malonyl-[acyl-carrier protein] <=> 3-Oxooctanoyl-[acp] + CO2 + Acyl-carrier protein (R04957, EC 2.3.1.-). Catalysed by fatty acid synthase, bacteria type: CMUST_12370.
(10) 3-Oxooctanoyl-[acp] <=> (3R)-3-Hydroxyoctanoyl-[acyl-carrier protein]. (3R)-3-Hydroxyoctanoyl-[acyl-carrier protein] + NADP+ <=> 3-Oxooctanoyl-[acp] + NADPH + H+ (R04536, EC 2.3.1.-). Catalysed by fatty acid synthase, bacteria type: CMUST_12370.
(11) (3R)-3-Hydroxyoctanoyl-[acyl-carrier protein] <=> trans-Oct-2-enoyl-[acp]. (3R)-3-Hydroxyoctanoyl-[acyl-carrier protein] <=> trans-Oct-2-enoyl-[acp] + H2O (R04537, EC 2.3.1.-). Catalysed by fatty acid synthase, bacteria type: CMUST_12370.
(12) trans-Oct-2-enoyl-[acp] <=> Octanoyl-[acp]. Octanoyl-[acp] + NAD+ <=> trans-Oct-2-enoyl-[acp] + NADH + H+ (R04958, EC 2.3.1.-). Catalysed by fatty acid synthase, bacteria type: CMUST_12370.
(13) Octanoyl-[acp] + Malonyl-[acyl-carrier protein] => 3-Oxodecanoyl-[acp]. Octanoyl-[acp] + Malonyl-[acyl-carrier protein] <=> 3-Oxodecanoyl-[acp] + CO2 + Acyl-carrier protein (R04960, EC 2.3.1.-). Catalysed by fatty acid synthase, bacteria type: CMUST_12370.
(14) 3-Oxodecanoyl-[acp] <=> (3R)-3-Hydroxydecanoyl-[acyl-carrier protein]. (3R)-3-Hydroxydecanoyl-[acyl-carrier protein] + NADP+ <=> 3-Oxodecanoyl-[acp] + NADPH (R04534, EC 2.3.1.-). Catalysed by fatty acid synthase, bacteria type: CMUST_12370.
(15) (3R)-3-Hydroxydecanoyl-[acyl-carrier protein] <=> trans-Dec-2-enoyl-[acp]. (3R)-3-Hydroxydecanoyl-[acyl-carrier protein] <=> trans-Dec-2-enoyl-[acp] + H2O (R04535, EC 2.3.1.-). Catalysed by fatty acid synthase, bacteria type: CMUST_12370.
(16) trans-Dec-2-enoyl-[acp] <=> Decanoyl-[acp]. Decanoyl-[acp] + NAD+ <=> trans-Dec-2-enoyl-[acp] + NADH + H+ (R04961, EC 2.3.1.-). Catalysed by fatty acid synthase, bacteria type: CMUST_12370.
(17) Decanoyl-[acp] + Malonyl-[acyl-carrier protein] => 3-Oxododecanoyl-[acp]. Decanoyl-[acp] + Malonyl-[acyl-carrier protein] <=> 3-Oxododecanoyl-[acp] + CO2 + Acyl-carrier protein (R04963, EC 2.3.1.-). Catalysed by fatty acid synthase, bacteria type: CMUST_12370.
(18) 3-Oxododecanoyl-[acp] <=> (3R)-3-Hydroxydodecanoyl-[acyl-carrier protein]. (3R)-3-Hydroxydodecanoyl-[acyl-carrier protein] + NADP+ <=> 3-Oxododecanoyl-[acp] + NADPH + H+ (R04964, EC 2.3.1.-). Catalysed by fatty acid synthase, bacteria type: CMUST_12370.
(19) (3R)-3-Hydroxydodecanoyl-[acyl-carrier protein] <=> trans-Dodec-2-enoyl-[acp]. (3R)-3-Hydroxydodecanoyl-[acyl-carrier protein] <=> trans-Dodec-2-enoyl-[acp] + H2O (R04965, EC 2.3.1.-). Catalysed by fatty acid synthase, bacteria type: CMUST_12370.
(20) trans-Dodec-2-enoyl-[acp] <=> Dodecanoyl-[acyl-carrier protein]. Dodecanoyl-[acyl-carrier protein] + NAD+ <=> trans-Dodec-2-enoyl-[acp] + NADH + H+ (R04724, EC 2.3.1.-). Catalysed by fatty acid synthase, bacteria type: CMUST_12370.
(21) Dodecanoyl-[acyl-carrier protein] + Malonyl-[acyl-carrier protein] => 3-Oxotetradecanoyl-[acp]. Dodecanoyl-[acyl-carrier protein] + Malonyl-[acyl-carrier protein] <=> 3-Oxotetradecanoyl-[acp] + CO2 + Acyl-carrier protein (R04726, EC 2.3.1.-). Catalysed by fatty acid synthase, bacteria type: CMUST_12370.
(22) 3-Oxotetradecanoyl-[acp] <=> (3R)-3-Hydroxytetradecanoyl-[acyl-carrier protein]. (3R)-3-Hydroxytetradecanoyl-[acyl-carrier protein] + NADP+ <=> 3-Oxotetradecanoyl-[acp] + NADPH + H+ (R04566, EC 2.3.1.-). Catalysed by fatty acid synthase, bacteria type: CMUST_12370.
(23) (3R)-3-Hydroxytetradecanoyl-[acyl-carrier protein] <=> trans-Tetradec-2-enoyl-[acp]. (3R)-3-Hydroxytetradecanoyl-[acyl-carrier protein] <=> trans-Tetradec-2-enoyl-[acp] + H2O (R04568, EC 2.3.1.-). Catalysed by fatty acid synthase, bacteria type: CMUST_12370.
(24) trans-Tetradec-2-enoyl-[acp] <=> Tetradecanoyl-[acp]. Tetradecanoyl-[acp] + NAD+ <=> trans-Tetradec-2-enoyl-[acp] + NADH + H+ (R04966, EC 2.3.1.-). Catalysed by fatty acid synthase, bacteria type: CMUST_12370.
(25) Tetradecanoyl-[acp] + Malonyl-[acyl-carrier protein] => 3-Oxohexadecanoyl-[acp]. Tetradecanoyl-[acp] + Malonyl-[acyl-carrier protein] <=> 3-Oxohexadecanoyl-[acp] + CO2 + Acyl-carrier protein (R04968, EC 2.3.1.-). Catalysed by fatty acid synthase, bacteria type: CMUST_12370.
(26) 3-Oxohexadecanoyl-[acp] <=> (3R)-3-Hydroxypalmitoyl-[acyl-carrier protein]. (3R)-3-Hydroxypalmitoyl-[acyl-carrier protein] + NADP+ <=> 3-Oxohexadecanoyl-[acp] + NADPH + H+ (R04543, EC 2.3.1.-). Catalysed by fatty acid synthase, bacteria type: CMUST_12370.
(27) (3R)-3-Hydroxypalmitoyl-[acyl-carrier protein] <=> trans-Hexadec-2-enoyl-[acp]. (3R)-3-Hydroxypalmitoyl-[acyl-carrier protein] <=> trans-Hexadec-2-enoyl-[acp] + H2O (R04544, EC 2.3.1.-). Catalysed by fatty acid synthase, bacteria type: CMUST_12370.
(28) trans-Hexadec-2-enoyl-[acp] <=> Hexadecanoyl-[acp]. Hexadecanoyl-[acp] + NAD+ <=> trans-Hexadec-2-enoyl-[acp] + NADH + H+ (R04969, EC 2.3.1.-). Catalysed by fatty acid synthase, bacteria type: CMUST_12370.

## Fatty acid biosynthesis, initiation (module M00082, partly present)
(1) Acetyl-CoA <=> Malonyl-CoA. ATP + Acetyl-CoA + HCO3- <=> ADP + Orthophosphate + Malonyl-CoA (R00742, EC 6.4.1.2). Catalysed by acetyl-CoA/propionyl-CoA/long-chain acyl-CoA carboxylase, biotin carboxylase, biotin carboxyl carrier protein: bccA (CMUST_03545).
(2) Malonyl-CoA => Malonyl-[acyl-carrier protein]. Malonyl-CoA + Acyl-carrier protein <=> CoA + Malonyl-[acyl-carrier protein] (R01626, EC 2.3.1.-). Catalysed by fatty acid synthase, bacteria type: CMUST_12370.
(3) From the substrate of step 1: Acetyl-CoA => Acetyl-[acyl-carrier protein]. Acetyl-CoA + Acyl-carrier protein <=> CoA + Acetyl-[acyl-carrier protein] (R01624, EC 2.3.1.-). Catalysed by fatty acid synthase, bacteria type: CMUST_12370.
(4) Acetyl-[acyl-carrier protein] + Malonyl-[acyl-carrier protein] => Acetoacetyl-[acp]. Reaction R04355 (CMUST_12370), as in step 1 of module M00083.
  Alternative to steps 3-4: Acetyl-CoA + Malonyl-[acyl-carrier protein] => Acetoacetyl-[acp]. Acetyl-CoA + Malonyl-[acyl-carrier protein] <=> Acetoacetyl-[acp] + CoA + CO2 (R10707, EC 2.3.1.180). Catalysed by 3-oxoacyl-[acyl-carrier-protein] synthase III: CMUST_14495.

## Further reactions
  Hexadecanoic acid => Palmitoyl-CoA. ATP + Hexadecanoic acid + CoA <=> AMP + Palmitoyl-CoA + Diphosphate (R01280, EC 6.2.1.3). Catalysed by long-chain-fatty-acid---CoA ligase: fadD15 (CMUST_11635), CMUST_01535.
  Hexadecanoyl-[acp] + Malonyl-[acyl-carrier protein] => 3-Oxostearoyl-[acp]. Hexadecanoyl-[acp] + Malonyl-[acyl-carrier protein] <=> 3-Oxostearoyl-[acp] + Acyl-carrier protein + CO2 (R07762, EC 2.3.1.-). Catalysed by fatty acid synthase, bacteria type: CMUST_12370.
  3-Oxostearoyl-[acp] <=> (3R)-3-Hydroxyoctadecanoyl-[acyl-carrier protein]. 3-Oxostearoyl-[acp] + NADPH + H+ <=> (3R)-3-Hydroxyoctadecanoyl-[acyl-carrier protein] + NADP+ (R07763, EC 2.3.1.-). Catalysed by fatty acid synthase, bacteria type: CMUST_12370.
  (3R)-3-Hydroxyoctadecanoyl-[acyl-carrier protein] <=> (2E)-Octadecenoyl-[acp]. (3R)-3-Hydroxyoctadecanoyl-[acyl-carrier protein] <=> (2E)-Octadecenoyl-[acp] + H2O (R07764, EC 2.3.1.-). Catalysed by fatty acid synthase, bacteria type: CMUST_12370.
  (2E)-Octadecenoyl-[acp] <=> Octadecanoyl-[acyl-carrier protein]. (2E)-Octadecenoyl-[acp] + NADH + H+ <=> Octadecanoyl-[acyl-carrier protein] + NAD+ (R07765, EC 2.3.1.-). Catalysed by fatty acid synthase, bacteria type: CMUST_12370.
  Hexadecanoyl-[acp] => Palmitoyl-CoA. Hexadecanoyl-[acp] + CoA <=> Palmitoyl-CoA + Acyl-carrier protein (R10700, EC 2.3.1.-). Catalysed by fatty acid synthase, bacteria type: CMUST_12370.
  Long-chain fatty acid => Long-chain acyl-CoA. ATP + Long-chain fatty acid + CoA <=> AMP + Diphosphate + Long-chain acyl-CoA (R00390, EC 6.2.1.3). Catalysed by long-chain-fatty-acid---CoA ligase: fadD15, CMUST_01535.
  Malonyl-CoA + Acetyl-CoA => Long-chain acyl-CoA. Acetyl-CoA + n Malonyl-CoA + n NADPH + n NADH + 2n H+ <=> Long-chain acyl-CoA + n CoA + n CO2 + n NADP+ + n NAD+ + n H2O (R12328, EC 2.3.1.-). Catalysed by fatty acid synthase, bacteria type: CMUST_12370.

## Other genes on the map
  CMUST_11355: acyl carrier protein [K02078]

## Modules complete in this genome
  beta-Oxidation, acyl-CoA synthesis (M00086)
  Fatty acid biosynthesis, elongation (M00083)
